Organism: Sulfuricystis multivorans J5B, genome GCF_003966565.1 (Betaproteobacteria); 11 of 21 orthologous groups of one pathway present.

- TufA, Translation elongation factor EF-Tu, a GTPase (COG0050): EL335_RS02515 (WP_126444092.1, 396 aa)
- Pth, Peptidyl-tRNA hydrolase (COG0193; EC 3.1.1.29): EL335_RS11635 (WP_284155356.1, 205 aa)
- PrfA, Protein chain release factor RF1 (COG0216): EL335_RS08690 (WP_126446007.1, 360 aa)
- Efp, Translation elongation factor P (EF-P)/translation initiation factor 5A (eIF-5A) (COG0231): EL335_RS07220 (WP_126445469.1, 186 aa)
- Tsf, Translation elongation factor EF-Ts (COG0264): EL335_RS04505 (WP_126444505.1, 297 aa)
- InfC, Translation initiation factor IF-3 (COG0290): EL335_RS09320 (WP_126446269.1, 187 aa)
- InfA, Translation initiation factor IF-1 (COG0361): EL335_RS02695 (WP_126444125.1, 72 aa), EL335_RS04295 (WP_126444427.1, 86 aa)
- FusA, Translation elongation factor EF-G, a GTPase (COG0480): EL335_RS02370 (WP_126444070.1, 678 aa), EL335_RS02575 (WP_126444103.1, 697 aa)
- InfB, Translation initiation factor IF-2, a GTPase (COG0532): EL335_RS07485 (WP_284155283.1, 856 aa)
- PrfB, Protein chain release factor PrfB (COG1186): EL335_RS05235 (WP_126444771.1, 367 aa)
- PrfC, Peptide chain release factor RF-3 (COG4108): EL335_RS05240 (WP_126444774.1, 528 aa)
Not found in this genome: SUI1 (COG0023), SUI2 (COG1093), GCD2 (COG1184), eRF1 (COG1503), GCD7 (COG1601), TIF6 (COG1976), EFB1 (COG2092), SelB (COG3276), TEF1 (COG5256), GCD11 (COG5257)

Pathway or system: Translation factors.
